Organism: Rattus norvegicus

Ligands in cell-cell communication lists:
- Crp (C-reactive protein): listed by ConnectomeDB2025; inferred from the human pair; PMID 33790888
- Ighg1: listed by ConnectomeDB2025; inferred from the human pair; PMID 24701371

Receptor: Fcgr3a
Protein name: Low affinity immunoglobulin gamma Fc region receptor III-A